glycine betaine degradation II (mammalian) in Pylaiella littoralis
Subsystem of phaeogem Pylaiella littoralis, a genome-scale metabolic model of Pylaiella littoralis. It holds 3 reactions and 5 genes.

- L-homocysteine + glycine betaine => L-methionine + N,N-dimethylglycine in the cytosol. Trimethylaminoacetate:L-homosysteine S-methyltransferase, encoded by P_littoralis_Contig49_153_1.
- L-serine + a tetrahydrofolate <=> glycine + a 5,10-methylenetetrahydrofolate + H2O in the cytosol. 5,10-Methylenetetrahydrofolate:glycine hydroxymethyltransferase, encoded by (P_littoralis_Contig352_1_1) or (P_littoralis_Contig62_88_1) or (P_littoralis_Contig688_19_2) or (P_littoralis_Contig352_1_1 and P_littoralis_Contig688_19_2).
- sarcosine + a tetrahydrofolate + an oxidized electron-transfer flavoprotein + H+ => glycine + a 5,10-methylenetetrahydrofolate + a reduced electron-transfer flavoprotein in the cytosol. RXN-22741, encoded by P_littoralis_Contig165_27_2.